EMBL GEMs Pseudoclavibacter helvolus G8: Purine metabolism
Organism: Pseudoclavibacter helvolus G8
3 reactions and 2 genes.
The model file names no subsystems; reactions are grouped by the subsystem or pathway that their identifiers have in BiGG, VMH, KEGG or MetaCyc, so a group may be only a fragment of its pathway.

reaction | equation | compartment | EC | gene rule | PMID
Allantoin transport in via proton symport | Allantoin [extracellular space] + H+ [extracellular space] ⇌ Allantoin [cytosol] + H+ [cytosol] | several | - | WP_068482099.1 | -
Deoxyguanosine kinase | ATP + Deoxyguanosine → ADP + DGMP + H+ | cytosol | 2.7.1.113, 2.7.1.145, 2.7.1.74 | - | -
Nucleoside diphosphate kinase  ATPIDP | ATP + IDP → ADP + ITP | cytosol | 2.7.4.6 | WP_068481316.1 | -